L-histidine degradation into L-glutamate in Streptomyces luteolifulvus

Class: Amino-acid degradation. Proteins placed by automatic annotation (unreviewed entries).

Sub-pathway: N-formimidoyl-L-glutamate from L-histidine
Step 1 of 3: histidine ammonia-lyase (EC 4.3.1.3). Genes: hutH (F7R91_12055, A0A6H9V1P0)
  L-histidine = trans-urocanate + NH4(+) [RHEA:21232]
Step 2 of 3: urocanate hydratase (EC 4.2.1.49). Genes: hutU (F7R91_23600, A0A6H9UWY8)
  4-imidazolone-5-propanoate = trans-urocanate + H2O [RHEA:13101]
Step 3 of 3: imidazolonepropionase (EC 3.5.2.7). Genes: hutI (F7R91_23585, A0A6H9UXT4)
  4-imidazolone-5-propanoate + H2O = N-formimidoyl-L-glutamate [RHEA:23660]
